Limonene and pinene degradation - Pedobacter mucosus
KEGG pathway pmuo00903
Organism: Pedobacter mucosus (Prokaryotes > Bacteria > Bacteroidota > Pedobacter)
The steps and any description are KEGG's general ones. This genome's genes are matched to them by orthology.
Class: Metabolism > Metabolism of terpenoids and polyketides

## Reactions
- (3S,6R)-6-Isopropenyl-3-methyl-2-oxo-oxepanone => (5R)-6-Hydroxy-5-isopropenyl-2-methylhexanoate. (3S,6R)-6-Isopropenyl-3-methyl-2-oxo-oxepanone + H2O <=> (5R)-6-Hydroxy-5-isopropenyl-2-methylhexanoate (R06391, EC 3.1.1.83). Catalysed by epsilon-lactone hydrolase: LOK61_14775.
- (4R,7R)-4-Isopropenyl-7-methyl-2-oxo-oxepanone => (3R)-6-Hydroxy-3-isopropenyl-heptanoate. (4R,7R)-4-Isopropenyl-7-methyl-2-oxo-oxepanone + H2O <=> (3R)-6-Hydroxy-3-isopropenyl-heptanoate (R06390, EC 3.1.1.83). Catalysed by epsilon-lactone hydrolase: LOK61_14775.
- (3S,6S)-6-Isopropenyl-3-methyl-2-oxo-oxepanone => (5S)-6-Hydroxy-5-isopropenyl-2-methylhexanoate. (3S,6S)-6-Isopropenyl-3-methyl-2-oxo-oxepanone + H2O <=> (5S)-6-Hydroxy-5-isopropenyl-2-methylhexanoate (R06393, EC 3.1.1.83). Catalysed by epsilon-lactone hydrolase: LOK61_14775.
- (4S,7R)-4-Isopropenyl-7-methyl-2-oxo-oxepanone => (3S)-6-Hydroxy-3-isopropenyl-heptanoate. (4S,7R)-4-Isopropenyl-7-methyl-2-oxo-oxepanone + H2O <=> (3S)-6-Hydroxy-3-isopropenyl-heptanoate (R06392, EC 3.1.1.83). Catalysed by epsilon-lactone hydrolase: LOK61_14775.
